Organism: Salvia bowleyana
Source: MapMan bin assignment (PLAZA 5.0)

Genes assigned to this bin (1):
- SalBow7G3475

MapMan bin: RNA biosynthesis > RNA polymerase II-dependent transcription > transcription initiation > TFIIh basal transcription factor complex > CAK kinase module > scaffolding component TFB3
Identifier: 15.3.3.5.2.3
Parent bin: RNA biosynthesis > RNA polymerase II-dependent transcription > transcription initiation > TFIIh basal transcription factor complex > CAK kinase module
